UDP-alpha-D-glucuronate biosynthesis in Gimesia fumaroli

Class: Nucleotide-sugar biosynthesis. Proteins placed by automatic annotation (unreviewed entries).

Sub-pathway: UDP-alpha-D-glucuronate from UDP-alpha-D-glucose
Step 1 of 1: UDP-glucose 6-dehydrogenase (EC 1.1.1.22). Genes: tuaD (Enr17x_26040, A0A518IBT1)
  UDP-alpha-D-glucose + 2 NAD(+) + H2O = UDP-alpha-D-glucuronate + 2 NADH + 3 H(+) [RHEA:23596]
